Pentose and glucuronate interconversion in Sedimentibacter saalensis

Class: Carbohydrate metabolism. Proteins placed by automatic annotation (unreviewed entries).

Member: mannonate dehydratase (EC 4.2.1.8). Genes: uxuA (LY60_03297, A0A562J3R5)
  D-mannonate = 2-dehydro-3-deoxy-D-gluconate + H2O [RHEA:20097]
Member: glucuronate isomerase (EC 5.3.1.12). Genes: uxaC (LY60_03304, A0A562J4F2)
  aldehydo-D-galacturonate = keto-D-tagaturonate [RHEA:27702]
  D-glucuronate = D-fructuronate [RHEA:13049]
